Integrated stress response (ISR) signaling pathway - Gryllotalpicola protaetiae
KEGG pathway gry04156
Organism: Gryllotalpicola protaetiae (Prokaryotes > Bacteria > Actinomycetota > Gryllotalpicola)
The steps and any description are KEGG's general ones. This genome's genes are matched to them by orthology.
Only part of this genome's gene assignments is listed here.
Class: Cellular Processes > Cell growth and death

[Genes]
  dnaK (D7I44_07285): molecular chaperone DnaK [K04043]
  groL (D7I44_04200): chaperonin GroEL [K04077; EC 5.6.1.7]
